Lipid IV(A) biosynthesis in Mariniradius saccharolyticus AK6

Class: Glycolipid biosynthesis. Proteins placed by automatic annotation (unreviewed entries).

Sub-pathway: lipid IV(A) from (3R)-3-hydroxytetradecanoyl-[acyl-carrier-protein] and UDP-N-acetyl-alpha-D-glucosamine
Step 2 of 6: UDP-3-O-acyl-N-acetylglucosamine deacetylase (EC 3.5.1.108); 3-hydroxyacyl-[acyl-carrier-protein] dehydratase (EC 4.2.1.59). Genes: fabZ (C943_00300, M7XEP7)
  a UDP-3-O-[(3R)-3-hydroxyacyl]-N-acetyl-alpha-D-glucosamine + H2O = a UDP-3-O-[(3R)-3-hydroxyacyl]-alpha-D-glucosamine + acetate [RHEA:67816]
  a (3R)-hydroxyacyl-[ACP] = a (2E)-enoyl-[ACP] + H2O [RHEA:13097]
Step 6 of 6: tetraacyldisaccharide 4'-kinase (EC 2.7.1.130). Genes: lpxK (C943_01864, M7XAC1)
  a lipid A disaccharide + ATP = a lipid IVA + ADP + H(+) [RHEA:67840]
